Guanine degradation in Rhizobium johnstonii 3841

Class: Purine metabolism. Proteins placed by automatic annotation (unreviewed entries).

Sub-pathway: xanthine from guanine
Step 1 of 1: guanine deaminase (EC 3.5.4.3). Genes: guaD (RL3577, Q1MDB1)
  guanine + H2O + H(+) = xanthine + NH4(+) [RHEA:14665]
